Organism: Mus musculus (translated from human by orthology)

Regulation collected from pathway and interaction resources:
E2f4 (Transcription factor E2F4) regulates transcription of [this gene product] [ARACNe-GTEx, HTRIdb, ReMap, DoRothEA confidence C; PMID 17531812]
Epas1 (Endothelial PAS domain-containing protein 1) regulates transcription of [this gene product] [PAZAR; PMID 20061373]
Hif1a (Hypoxia-inducible factor 1-alpha) regulates transcription of [this gene product] [HTRIdb; PMID 19828020]

Target: Abcb6
Identifier: Q9DC29
Protein name: ATP-binding cassette sub-family B member 6